Organism: Physcomitrium patens
Source: MapMan bin assignment (PLAZA 5.0)

Component E1 (3):
- LOC112275989 (uncharacterized LOC112275989)
- LOC112283553 (uncharacterized LOC112283553)
- LOC112283994 (2-oxoglutarate dehydrogenase, mitochondrial)

Component E2 (2):
- LOC112282336 (dihydrolipoyllysine-residue succinyltransferase component of 2-oxoglutarate dehydrogenase complex 2, mitochondrial)
- Pp3c7_22120

Dihydrolipoamide component E3 (1):
LOC112294508

MapMan bin: Cellular respiration > tricarboxylic acid cycle > 2-oxoglutarate dehydrogenase complex
Identifier: 2.3.4
Parent bin: Cellular respiration > tricarboxylic acid cycle
Child terms with annotated genes: Cellular respiration > tricarboxylic acid cycle > 2-oxoglutarate dehydrogenase complex > component E1 (3); Cellular respiration > tricarboxylic acid cycle > 2-oxoglutarate dehydrogenase complex > component E2 (2); Cellular respiration > tricarboxylic acid cycle > 2-oxoglutarate dehydrogenase complex > dihydrolipoamide dehydrogenase component E3 (1)
